Pyruvate oxidation in Christiangramia forsetii KT0803

Genome GCF_000060345.1 (Bacteroidota); 4 of 10 orthologous groups present.

- AcoB, Pyruvate/2-oxoglutarate/acetoin dehydrogenase complex, dehydrogenase (E1) component, beta subunit (COG0022; EC 1.2.4.1): GFO_RS01425 (WP_011708218.1, 325 aa), GFO_RS07585 (WP_229664786.1, 658 aa), GFO_RS09720 (WP_041250079.1, 799 aa)
  N(6)-[(R)-lipoyl]-L-lysyl-[protein] + pyruvate + H(+) = N(6)-[(R)-S(8)-acetyldihydrolipoyl]-L-lysyl-[protein] + CO2
- AceF, Pyruvate/2-oxoglutarate dehydrogenase complex, dihydrolipoamide acyltransferase (E2) component (COG0508; EC 2.3.1.12): GFO_RS07890 (WP_011709559.1, 507 aa), GFO_RS10590 (WP_011710118.1, 441 aa), GFO_RS13625 (WP_011710743.1, 569 aa), GFO_RS14505 (WP_011710927.1, 438 aa)
  N(6)-[(R)-dihydrolipoyl]-L-lysyl-[protein] + acetyl-CoA = N(6)-[(R)-S(8)-acetyldihydrolipoyl]-L-lysyl-[protein] + CoA
- AcoA, TPP-dependent pyruvate or acetoin dehydrogenase subunit alpha (COG1071; EC 1.2.4.1): GFO_RS07585 (WP_229664786.1, 658 aa), GFO_RS09720 (WP_041250079.1, 799 aa), GFO_RS13630 (WP_011710744.1, 333 aa)
  N(6)-[(R)-lipoyl]-L-lysyl-[protein] + pyruvate + H(+) = N(6)-[(R)-S(8)-acetyldihydrolipoyl]-L-lysyl-[protein] + CO2
- AceE, Pyruvate dehydrogenase complex, dehydrogenase (E1) component (COG2609; EC 1.2.4.1): GFO_RS07895 (WP_011709560.1, 887 aa)
  N(6)-[(R)-lipoyl]-L-lysyl-[protein] + pyruvate + H(+) = N(6)-[(R)-S(8)-acetyldihydrolipoyl]-L-lysyl-[protein] + CO2
Not found in this genome: PorA (COG0674), PorB (COG1013), PorG (COG1014), PorD (COG1144), PflD (COG1882), PDC1 (COG3961)
